# D-Amino acid metabolism - Mycolicibacterium helvum
KEGG pathway mhev00470
Organism: Mycolicibacterium helvum (Prokaryotes > Bacteria > Actinomycetota > Mycolicibacterium)
Derived from the reference map by orthology, which does not show that the pathway is active here.
Class: Metabolism > Metabolism of other amino acids

[Reactions]
* D-Arginine => D-Ornithine. D-Arginine + H2O <=> D-Ornithine + Urea (R02458, EC 3.5.3.10). Catalysed by guanidinobutyrase / D-arginase: speB_1 (MHEL_30900), speB_3 (MHEL_56060).
* L-Alanine <=> D-Alanine (R00401, EC 5.1.1.1). Catalysed by alanine racemase: alr_1 (MHEL_04890), alr_2 (MHEL_34230).
* D-Alanine => D-Alanyl-D-alanine. ATP + 2 D-Alanine <=> ADP + Orthophosphate + D-Alanyl-D-alanine (R01150, EC 6.3.2.4). Catalysed by D-alanine-D-alanine ligase: ddl (MHEL_42720).
* D-Glutamine => D-Glutamate. D-Glutamine + H2O <=> D-Glutamate + Ammonia (R01579, EC 3.5.1.2). Catalysed by glutaminase: glsA (MHEL_57360); phosphoribosylformylglycinamidine synthase subunit PurQ / glutaminase: purQ (MHEL_29210).
* D-Glutamate => UDP-N-acetylmuramoyl-L-alanyl-D-glutamate. ATP + UDP-N-acetylmuramoyl-L-alanine + D-Glutamate <=> ADP + Orthophosphate + UDP-N-acetylmuramoyl-L-alanyl-D-glutamate (R02783, EC 6.3.2.9). Catalysed by UDP-N-acetylmuramoylalanine--D-glutamate ligase: murD (MHEL_58400).
* L-Glutamate <=> D-Glutamate (R00260, EC 5.1.1.3). Catalysed by glutamate racemase: murI (MHEL_06100).
* D-Phenylalanine => Phenylpyruvate. D-Phenylalanine + H2O + Quinone <=> Phenylpyruvate + Ammonia + Hydroquinone (R01374, EC 1.4.5.1). Catalysed by D-amino-acid dehydrogenase: MHEL_34440.
* LL-2,6-Diaminoheptanedioate <=> meso-2,6-Diaminoheptanedioate (R02735, EC 5.1.1.7). Catalysed by diaminopimelate epimerase: dapF (MHEL_45490).
* meso-2,6-Diaminoheptanedioate => L-Lysine. meso-2,6-Diaminoheptanedioate <=> L-Lysine + CO2 (R00451, EC 4.1.1.20). Catalysed by diaminopimelate decarboxylase: lysA_1 (MHEL_06640), MHEL_33650, lysA_2 (MHEL_46070), lysA_3 (MHEL_48220).

[Compounds on the reference map, across all species]
Pyruvate; L-Glutamate; 2-Oxoglutarate; Oxaloacetate; Glycine; L-Alanine; L-Lysine; L-Aspartate; L-Arginine; L-Glutamine; L-Serine; L-Methionine; L-Ornithine; L-Phenylalanine; Acetaldehyde; L-Cysteine; D-Alanine; Putrescine; L-Histidine; L-Proline; Phenylpyruvate; L-Threonine; D-Glutamate; D-Aspartate; 5-Aminopentanoate; 2,5-Dioxopentanoate; D-Ornithine; N-Acetyl-L-glutamate; LL-2,6-Diaminoheptanedioate; meso-2,6-Diaminoheptanedioate; UDP-N-acetylmuramoyl-L-alanyl-D-glutamate; D-Lysine; D-Serine; D-Proline; D-Arginine; D-Cysteine; D-Glutamine; D-Threonine; D-Methionine; D-Alanyl-D-alanine; 5-Amino-2-oxopentanoic acid; Hydroxyproline; 4-Methylthio-2-oxobutanoic acid; Bacitracin; Cadaverine; D-Lombricine; 5-Oxo-D-proline; D-Phenylalanine; N-Phospho-D-lombricine; 6-Amino-2-oxohexanoate; 2-Amino-4-oxopentanoic acid; cis-4-Hydroxy-D-proline; 1-Pyrroline-2-carboxylate; 5-Guanidino-2-oxopentanoate; 5-D-Glutamyl-D-glutamyl-peptide; (2R,4S)-2,4-Diaminopentanoate; O-D-Alanyl-poly(ribitol phosphate); 1-Pyrroline-4-hydroxy-2-carboxylate; D-Alanyl-alanyl-poly(glycerolphosphate); (2R,5S)-2,5-Diaminohexanoate; N-Acetyl-D-phenylalanine; 2-Amino-5-oxohexanoate; Linatine; 2-Oxo-4-hydroxy-5-aminovalerate; Pyrrole-2-carboxylate; D-Histidine; Staphylopine; (2S)-2-Amino-4-{[(1R)-1-carboxy-2-(1H-imidazol-4-yl)ethyl]amino}butanoate; N-Acetyl-D-glutamate

[Related pathways]
* Glycolysis / Gluconeogenesis; Citrate cycle (TCA cycle); Alanine, aspartate and glutamate metabolism; Glycine, serine and threonine metabolism; Cysteine and methionine metabolism; Lysine biosynthesis; Lysine degradation; Arginine and proline metabolism; Histidine metabolism; Phenylalanine metabolism; Peptidoglycan biosynthesis; Pyruvate metabolism
